A KEGG organism pathway
Organism: Neotabrizicola shimadae (Prokaryotes > Bacteria > Alphaproteobacteria > Neotabrizicola)
Projected from a reference pathway through KEGG orthologs, so not all of it need apply to this organism.

Interactions and regulation (reference wiring, genes placed by orthology):
* Orthophosphate is linked to JO391_05440 [phoR] (relation type not given).
* JO391_05440 [phoR] activates phoB by phosphorylation.
* Potassium cation is linked to JO391_06080 [envZ] (relation type not given).
* JO391_06080 [envZ] activates JO391_17335 [ompR] by phosphorylation.
* Potassium cation activates JO391_00200 [kdpD].
* JO391_00200 [kdpD] activates JO391_00195 [kdpE] by phosphorylation.
* JO391_00195 [kdpE] induces expression of kdpA, kdpB and kdpC.
* JO391_03235 [glnD] activates JO391_16045 [glnB]/JO391_07710 [glnB].
* JO391_16045 [glnB]/JO391_07710 [glnB] activates JO391_07080 [glnL].
* JO391_07080 [glnL] activates JO391_07075 [glnG] by phosphorylation.
* JO391_07075 [glnG] induces expression of glnA group (glnA, JO391_18880 [glnA], JO391_01350 [glnA], JO391_01915 [glnA], JO391_03395 [glnA], JO391_03475 [glnA], JO391_03485 [glnA], JO391_07520 [glnA]).
* Nitrogen is linked to JO391_07080 [glnL] and JO391_07070 [ntrY] (relation type not given).
* JO391_07070 [ntrY] activates JO391_07065 [ntrX] by phosphorylation.
* JO391_20395 [atoC] induces expression of JO391_00260 [atoD], JO391_00255 [atoA] and bktB group (bktB, JO391_14755 [ACAT], JO391_03085 [ACAT], JO391_06190 [ACAT]).
* Succinate/(S)-Malate/L-Aspartate is linked to JO391_12905 [dctB] (relation type not given).
* JO391_18625 [chvG] activates JO391_18630 [chvI] by phosphorylation.
* JO391_05570 [cckA] activates JO391_11140 [chpT] by phosphorylation.
* JO391_11140 [chpT] activates JO391_08340 [ctrA] by phosphorylation.
* JO391_12100 [pleD] is linked to 3',5'-Cyclic diGMP (relation type not given).
* Succinate/Fumarate is linked to JO391_16780 [dctS] (relation type not given).
* JO391_16780 [dctS] activates JO391_16775 [dctR] by phosphorylation.
* JO391_16775 [dctR] induces expression of JO391_16785 [dctP], JO391_16790 [dctQ] and JO391_16795 [dctM].
* JO391_17850 [regB]/JO391_19660 [regB] activates JO391_17845 [regA]/JO391_19650 [regA] by phosphorylation.
* JO391_17845 [regA]/JO391_19650 [regA] induces expression of pufX group (pufX, JO391_16500 [pufM], JO391_16495 [pufL], JO391_16490 [pufA], JO391_16485 [pufB]), puhA, JO391_16290 [CYC]/JO391_02625 [CYC]/JO391_11555 [CYC], petA, JO391_14290 [CYTB], JO391_14295 [CYC1], ccoN, ccoO, JO391_10145 [ccoQ], ccoP, JO391_17865 [cydA]/JO391_20425 [cydA]/JO391_05720 [cydA], cydB/JO391_05715 [cydB] and cydX.

Genes:
* JO391_05440: PAS domain-containing protein [K07636; EC 2.7.13.3]
* phoB (JO391_05470): phosphate regulon transcriptional regulator PhoB [K07657]
* JO391_18410: OmpA family protein [K02040]
* JO391_05445: substrate-binding domain-containing protein [K02040]
* JO391_06080: HAMP domain-containing protein [K07638; EC 2.7.13.3]
* JO391_17335: response regulator [K07659]
* JO391_01665: DegQ family serine endoprotease [K04771; EC 3.4.21.107]
* JO391_02160: trypsin-like peptidase domain-containing protein [K04771; EC 3.4.21.107]
* JO391_20115: flagellin [K02406]
* motA (JO391_19255): flagellar motor stator protein MotA [K02556]
* JO391_00200: sensor histidine kinase KdpD [K07646; EC 2.7.13.3]
* JO391_00195: response regulator [K07667]
* kdpA (JO391_00215): potassium-transporting ATPase subunit KdpA [K01546]
* kdpB (JO391_00210): potassium-transporting ATPase subunit KdpB [K01547; EC 7.2.2.6]
* kdpC (JO391_00205): potassium-transporting ATPase subunit KdpC [K01548]
* JO391_16985: COX15/CtaA family protein [K02259; EC 1.17.99.9]
* JO391_16820: levansucrase [K00692; EC 2.4.1.10]
* dnaA (JO391_00005): chromosomal replication initiator protein DnaA [K02313]
* JO391_18625: sensor histidine kinase [K14980; EC 2.7.13.3]
* JO391_18630: response regulator transcription factor [K14981]
* JO391_08925: hypothetical protein [K08641; EC 3.4.13.22]
* JO391_12315: response regulator transcription factor [K07684]
* JO391_13845: autoinducer binding domain-containing protein [K07782]
* JO391_13850: autoinducer binding domain-containing protein [K07782]
* JO391_00895: autoinducer binding domain-containing protein [K07782]
* cpaB (JO391_09365): Flp pilus assembly protein CpaB [K02279]
* JO391_09370: type II and III secretion system protein family protein [K02280]
* JO391_09380: AAA family ATPase [K02282]
* JO391_09385: CpaF family protein [K02283; EC 7.4.2.8]
* JO391_09390: type II secretion system F family protein [K12510]
* JO391_09395: type II secretion system F family protein [K12511]
* JO391_03235: [protein-PII] uridylyltransferase [K00990; EC 2.7.7.59]
* JO391_16045: P-II family nitrogen regulator [K04751]
* JO391_07710: P-II family nitrogen regulator [K04751]
* JO391_07080: PAS domain-containing protein [K07708; EC 2.7.13.3]
* JO391_07075: response regulator [K07712]
* JO391_18880: glutamine synthetase [K01915; EC 6.3.1.2]
* JO391_01350: glutamine synthetase [K01915; EC 6.3.1.2]
* JO391_01915: glutamine synthetase [K01915; EC 6.3.1.2]
* JO391_03395: glutamine synthetase [K01915; EC 6.3.1.2]
* JO391_03475: glutamine synthetase [K01915; EC 6.3.1.2]
* JO391_03485: glutamine synthetase [K01915; EC 6.3.1.2]
* JO391_07520: glutamine synthetase [K01915; EC 6.3.1.2]
* glnA (JO391_07715): type I glutamate--ammonia ligase [K01915; EC 6.3.1.2]
* JO391_07070: PAS domain-containing sensor histidine kinase [K13598; EC 2.7.13.3]
* JO391_07065: sigma-54-dependent Fis family transcriptional regulator [K13599]
* JO391_20395: sigma-54-dependent Fis family transcriptional regulator [K07714]
* JO391_00260: 3-oxoacid CoA-transferase subunit A [K01034; EC 2.8.3.8, 2.8.3.9]
* JO391_00255: 3-oxoacid CoA-transferase subunit B [K01035; EC 2.8.3.8, 2.8.3.9]
* bktB (JO391_14395): beta-ketothiolase BktB [K00626; EC 2.3.1.9]
* JO391_14755: acetyl-CoA C-acetyltransferase [K00626; EC 2.3.1.9]
* JO391_03085: acetyl-CoA C-acetyltransferase [K00626; EC 2.3.1.9]
* JO391_06190: thiolase family protein [K00626; EC 2.3.1.9]
* JO391_12905: sensor histidine kinase [K10125; EC 2.7.13.3]
* JO391_12100: diguanylate cyclase [K02488; EC 2.7.7.65]
* JO391_05570: response regulator [K13587; EC 2.7.13.3]
* JO391_11140: histidine phosphotransferase [K13588]
* JO391_08340: response regulator transcription factor [K13584]
* JO391_16780: PAS domain S-box protein [K11711; EC 2.7.13.3]
* JO391_16775: response regulator transcription factor [K11712]
* JO391_16785: TRAP transporter substrate-binding protein [K11688]
* JO391_16790: TRAP transporter small permease [K11689]
* JO391_16795: TRAP transporter large permease subunit [K11690]
* JO391_01040: Crp/Fnr family transcriptional regulator [K10914]
* JO391_03225: Crp/Fnr family transcriptional regulator [K10914]
* JO391_03940: Crp/Fnr family transcriptional regulator [K10914]
* JO391_17850: hypothetical protein [K15011; EC 2.7.13.3]
* JO391_19660: ActS/PrrB/RegB family redox-sensitive histidine kinase [K15011; EC 2.7.13.3]
* JO391_17845: response regulator [K15012]
* JO391_19650: ActR/PrrA/RegA family redox response regulator transcription factor [K15012]
* pufX (JO391_16505): RC-LH1 core complex protein PufX [K13994]
* JO391_16500: photosynthetic reaction center subunit M [K08929]
* JO391_16495: photosynthetic reaction center subunit L [K08928]
* JO391_16490: light-harvesting protein [K08926]
* JO391_16485: light-harvesting protein [K08927]
* puhA (JO391_16325): photosynthetic reaction center subunit H [K13991]
* petA (JO391_14285): ubiquinol-cytochrome c reductase iron-sulfur subunit [K00411; EC 7.1.1.8]
* JO391_14290: cytochrome b N-terminal domain-containing protein [K00412]
* JO391_14295: cytochrome c1 [K00413]
* JO391_16290: c-type cytochrome [K08738]
* JO391_02625: cytochrome c family protein [K08738]
* JO391_11555: cytochrome C [K08738]
* ccoN (JO391_10155): cytochrome-c oxidase, cbb3-type subunit I [K00404; EC 7.1.1.9]
* ccoO (JO391_10150): cytochrome-c oxidase, cbb3-type subunit II [K00405]
* JO391_10145: cbb3-type cytochrome c oxidase subunit 3 [K00407]
* ccoP (JO391_10140): cytochrome-c oxidase, cbb3-type subunit III [K00406]
* JO391_17865: cytochrome ubiquinol oxidase subunit I [K00425; EC 7.1.1.7]
* JO391_20425: cytochrome ubiquinol oxidase subunit I [K00425; EC 7.1.1.7]
* JO391_05720: cytochrome ubiquinol oxidase subunit I [K00425; EC 7.1.1.7]
* cydB (JO391_17870): cytochrome d ubiquinol oxidase subunit II [K00426; EC 7.1.1.7]
* cydB (JO391_20420): cytochrome d ubiquinol oxidase subunit II [K00426; EC 7.1.1.7]
* JO391_05715: cytochrome d ubiquinol oxidase subunit II [K00426; EC 7.1.1.7]
* cydX (JO391_17875): cytochrome bd-I oxidase subunit CydX [K00424; EC 7.1.1.7]
* JO391_08795: TolC family outer membrane protein [K12340]
* JO391_15730: polysaccharide biosynthesis/export family protein [K01991]
* JO391_16020: polysaccharide biosynthesis/export family protein [K01991]
* JO391_03770: polysaccharide biosynthesis/export family protein [K01991]
* JO391_11685: low molecular weight phosphotyrosine protein phosphatase [K25307; EC 3.1.3.48]

This pathway is Two-component system - Neotabrizicola shimadae.
KEGG pathway nsm02020
Class: Environmental Information Processing > Signal transduction
